Organism: Kitasatospora cheerisanensis KCTC 2395. Proteins placed by automatic annotation (unreviewed entries).

Sub-pathway: cob(II)yrinate a,c-diamide from precorrin-2 (aerobic route)
Step 9 of 10: hydrogenobyrinic acid a,c-diamide synthase (glutamine-hydrolyzing) (EC 6.3.5.9). Genes: cobB (KCH_56620, A0A066YM80)
  hydrogenobyrinate + 2 L-glutamine + 2 ATP + 2 H2O = hydrogenobyrinate a,c-diamide + 2 L-glutamate + 2 ADP + 2 phosphate + 2 H(+) [RHEA:12544]

Sub-pathway: adenosylcobalamin from cob(II)yrinate a,c-diamide
Step 2 of 7: corrinoid adenosyltransferase (EC 2.5.1.17). Genes: KCH_50490 (A0A066YQQ3)
  2 cob(II)alamin + reduced [electron-transfer flavoprotein] + 2 ATP = 2 adenosylcob(III)alamin + 2 triphosphate + oxidized [electron-transfer flavoprotein] + 3 H(+) [RHEA:28671]
  2 cob(II)yrinate a,c diamide + reduced [electron-transfer flavoprotein] + 2 ATP = 2 adenosylcob(III)yrinate a,c-diamide + 2 triphosphate + oxidized [electron-transfer flavoprotein] + 3 H(+) [RHEA:11528]
Step 5 of 7: adenosylcobinamide-phosphate guanylyltransferase (EC 2.7.7.62); adenosylcobinamide kinase (EC 2.7.1.156). Genes: KCH_22490 (A0A066YYU8)
  adenosylcob(III)inamide phosphate + GTP + H(+) = adenosylcob(III)inamide-GDP + diphosphate [RHEA:22712]
  adenosylcob(III)inamide + GTP = adenosylcob(III)inamide phosphate + GDP + H(+) [RHEA:15765]
  adenosylcob(III)inamide + ATP = adenosylcob(III)inamide phosphate + ADP + H(+) [RHEA:15769]
Step 7 of 7: adenosylcobinamide-GDP ribazoletransferase (EC 2.7.8.26). Genes: cobS (KCH_22510, A0A066Z2G1)
  alpha-ribazole 5'-phosphate + adenosylcob(III)inamide-GDP = adenosylcob(III)alamin 5'-phosphate + GMP + H(+) [RHEA:23560]
  alpha-ribazole + adenosylcob(III)inamide-GDP = adenosylcob(III)alamin + GMP + H(+) [RHEA:16049]

Not placed at a step:
Other members. Genes: KCH_66650 (A0A066YJ92), KCH_66580 (A0A066YJC1), KCH_66570 (A0A066YKA5), KCH_66660 (A0A066YNM6), KCH_66560 (A0A066YU18), cobQ (KCH_56650, A0A066YWX8)

Pathway: adenosylcobalamin biosynthesis (cofactor biosynthesis) in Kitasatospora cheerisanensis KCTC 2395.
